Aminoacyl-tRNA synthetases in Flagellatimonas centrodinii R2A-3

Genome GCF_016918765.2 (Gammaproteobacteria); 22 of 26 orthologous groups present.

- AlaS, Alanyl-tRNA synthetase (COG0013; EC 6.1.1.7): JN531_RS09920 (WP_228348715.1, 869 aa)
  tRNA(Ala) + L-alanine + ATP = L-alanyl-tRNA(Ala) + AMP + diphosphate
- ArgS, Arginyl-tRNA synthetase (COG0018; EC 6.1.1.19): JN531_RS08275 (WP_228348393.1, 590 aa)
  tRNA(Arg) + L-arginine + ATP = L-arginyl-tRNA(Arg) + AMP + diphosphate
- AspS, Aspartyl-tRNA synthetase (COG0173; EC 6.1.1.12): JN531_RS13895 (WP_275591487.1, 608 aa)
  tRNA(Asp) + L-aspartate + ATP = L-aspartyl-tRNA(Asp) + AMP + diphosphate
- CysS, Cysteinyl-tRNA synthetase (COG0215; EC 6.1.1.16): JN531_RS10520 (WP_228348822.1, 456 aa)
  tRNA(Cys) + L-cysteine + ATP = L-cysteinyl-tRNA(Cys) + AMP + diphosphate
- GatA, Asp-tRNAAsn/Glu-tRNAGln amidotransferase A subunit or related amidase (COG0154; EC 6.3.5.7): JN531_RS00880 (WP_228346967.1, 594 aa), JN531_RS04970 (WP_228347755.1, 603 aa), JN531_RS10225 (WP_228348768.1, 485 aa), JN531_RS10445 (WP_228348808.1, 469 aa), JN531_RS15810 (WP_228349816.1, 495 aa)
  L-glutamyl-tRNA(Gln) + L-glutamine + ATP + H2O = L-glutaminyl-tRNA(Gln) + L-glutamate + ADP + phosphate + H(+)
- GatB, Asp-tRNAAsn/Glu-tRNAGln amidotransferase B subunit (COG0064): JN531_RS10230 (WP_301334931.1, 480 aa)
- GatC, Asp-tRNAAsn/Glu-tRNAGln amidotransferase C subunit (COG0721): JN531_RS10220 (WP_228348767.1, 95 aa)
- GlyS, Glycyl-tRNA synthetase beta subunit (COG0751; EC 6.1.1.14): JN531_RS07360 (WP_228348218.1, 691 aa)
  tRNA(Gly) + glycine + ATP = glycyl-tRNA(Gly) + AMP + diphosphate
- GlyQ, Glycyl-tRNA synthetase alpha subunit (COG0752; EC 6.1.1.14): JN531_RS07365 (WP_228348219.1, 300 aa)
  tRNA(Gly) + glycine + ATP = glycyl-tRNA(Gly) + AMP + diphosphate
- HisS, Histidyl-tRNA synthetase (COG0124; EC 6.1.1.21): JN531_RS00950 (WP_228346981.1, 422 aa)
  tRNA(His) + L-histidine + ATP = L-histidyl-tRNA(His) + AMP + diphosphate + H(+)
- IleS, Isoleucyl-tRNA synthetase (COG0060; EC 6.1.1.5): JN531_RS00710 (WP_228346934.1, 927 aa)
  tRNA(Ile) + L-isoleucine + ATP = L-isoleucyl-tRNA(Ile) + AMP + diphosphate
- LeuS, Leucyl-tRNA synthetase (COG0495; EC 6.1.1.4): JN531_RS00155 (WP_228346836.1, 859 aa)
  tRNA(Leu) + L-leucine + ATP = L-leucyl-tRNA(Leu) + AMP + diphosphate
- LysU, Lysyl-tRNA synthetase (class II) (COG1190; EC 6.1.1.6): JN531_RS10935 (WP_228348902.1, 498 aa)
  tRNA(Lys) + L-lysine + ATP = L-lysyl-tRNA(Lys) + AMP + diphosphate
- MetG, Methionyl-tRNA synthetase (COG0143; EC 6.1.1.10): JN531_RS01580 (WP_228347104.1, 689 aa)
  tRNA(Met) + L-methionine + ATP = L-methionyl-tRNA(Met) + AMP + diphosphate
- PheS, Phenylalanyl-tRNA synthetase alpha subunit (COG0016; EC 6.1.1.20): JN531_RS09970 (WP_228348724.1, 334 aa)
  tRNA(Phe) + L-phenylalanine + ATP = L-phenylalanyl-tRNA(Phe) + AMP + diphosphate + H(+)
- PheT, Phenylalanyl-tRNA synthetase beta subunit (COG0072; EC 6.1.1.20): JN531_RS09975 (WP_228348725.1, 789 aa)
  tRNA(Phe) + L-phenylalanine + ATP = L-phenylalanyl-tRNA(Phe) + AMP + diphosphate + H(+)
- ProS, Prolyl-tRNA synthetase (COG0442; EC 6.1.1.15): JN531_RS11420 (WP_228348991.1, 566 aa)
  tRNA(Pro) + L-proline + ATP = L-prolyl-tRNA(Pro) + AMP + diphosphate
- SerS, Seryl-tRNA synthetase (COG0172; EC 6.1.1.11): JN531_RS00455 (WP_228346893.1, 411 aa)
  (1) tRNA(Ser) + L-serine + ATP = L-seryl-tRNA(Ser) + AMP + diphosphate + H(+). (2) tRNA(Sec) + L-serine + ATP = L-seryl-tRNA(Sec) + AMP + diphosphate + H(+)
- TrpS, Tryptophanyl-tRNA synthetase (COG0180; EC 6.1.1.2): JN531_RS15360 (WP_228349728.1, 332 aa)
  tRNA(Trp) + L-tryptophan + ATP = L-tryptophyl-tRNA(Trp) + AMP + diphosphate + H(+)
- TyrS, Tyrosyl-tRNA synthetase (COG0162; EC 6.1.1.1): JN531_RS07705 (WP_228348287.1, 404 aa)
  tRNA(Tyr) + L-tyrosine + ATP = L-tyrosyl-tRNA(Tyr) + AMP + diphosphate + H(+)
- ThrS, Threonyl-tRNA synthetase (COG0441; EC 6.1.1.3): JN531_RS01875 (WP_228347160.1, 636 aa)
  tRNA(Thr) + L-threonine + ATP = L-threonyl-tRNA(Thr) + AMP + diphosphate + H(+)
- ValS, Valyl-tRNA synthetase (COG0525; EC 6.1.1.9): JN531_RS11455 (WP_228348997.1, 935 aa)
  tRNA(Val) + L-valine + ATP = L-valyl-tRNA(Val) + AMP + diphosphate
Not found in this genome: AsnS (COG0017), GRS1 (COG0423), LysS (COG1384), SepRS (COG2024)
